# Purine metabolism - Companilactobacillus pabuli
KEGG pathway cpab00230
Organism: Companilactobacillus pabuli (Prokaryotes > Bacteria > Bacilli > Companilactobacillus)
Derived from the reference map by orthology, which does not show that the pathway is active here.
Class: Metabolism > Nucleotide metabolism

[De novo purine biosynthesis, PRPP + glutamine => IMP (module M00048, complete in this genome)]
1. 5-Phospho-alpha-D-ribose 1-diphosphate + L-Glutamine => 5-Phosphoribosylamine. 5-Phosphoribosylamine + Diphosphate + L-Glutamate <=> L-Glutamine + 5-Phospho-alpha-D-ribose 1-diphosphate + H2O (R01072, EC 2.4.2.14). Catalysed by amidophosphoribosyltransferase: G6534_06485.
2. 5-Phosphoribosylamine => 5'-Phosphoribosylglycinamide. ATP + 5-Phosphoribosylamine + Glycine <=> ADP + Orthophosphate + 5'-Phosphoribosylglycinamide (R04144, EC 6.3.4.13). Catalysed by phosphoribosylamine---glycine ligase: purD (G6534_06465).
3. 5'-Phosphoribosylglycinamide => 5'-Phosphoribosyl-N-formylglycinamide. 10-Formyltetrahydrofolate + 5'-Phosphoribosylglycinamide <=> Tetrahydrofolate + 5'-Phosphoribosyl-N-formylglycinamide (R04325, EC 2.1.2.2). Catalysed by phosphoribosylglycinamide formyltransferase 1: purN (G6534_06475).
4. 5'-Phosphoribosyl-N-formylglycinamide => 2-(Formamido)-N1-(5'-phosphoribosyl)acetamidine. ATP + 5'-Phosphoribosyl-N-formylglycinamide + L-Glutamine + H2O <=> ADP + Orthophosphate + 2-(Formamido)-N1-(5'-phosphoribosyl)acetamidine + L-Glutamate (R04463, EC 6.3.5.3). Catalysed by phosphoribosylformylglycinamidine synthase subunit PurS: purS (G6534_06500); phosphoribosylformylglycinamidine synthase subunit PurQ / glutaminase: purQ (G6534_06495); phosphoribosylformylglycinamidine synthase subunit PurL: purL (G6534_06490).
5. 2-(Formamido)-N1-(5'-phosphoribosyl)acetamidine => Aminoimidazole ribotide. ATP + 2-(Formamido)-N1-(5'-phosphoribosyl)acetamidine <=> ADP + Orthophosphate + Aminoimidazole ribotide (R04208, EC 6.3.3.1). Catalysed by phosphoribosylformylglycinamidine cyclo-ligase: G6534_06480.
6. Aminoimidazole ribotide => 5-Carboxyamino-1-(5-phospho-D-ribosyl)imidazole. ATP + Aminoimidazole ribotide + HCO3- <=> ADP + Orthophosphate + 5-Carboxyamino-1-(5-phospho-D-ribosyl)imidazole (R07404, EC 6.3.4.18). Catalysed by 5-(carboxyamino)imidazole ribonucleotide synthase: G6534_01460, purK (G6534_06510).
7. 5-Carboxyamino-1-(5-phospho-D-ribosyl)imidazole <=> 1-(5-Phospho-D-ribosyl)-5-amino-4-imidazolecarboxylate (R07405, EC 5.4.99.18). Catalysed by 5-(carboxyamino)imidazole ribonucleotide mutase: purE (G6534_06515).
8. 1-(5-Phospho-D-ribosyl)-5-amino-4-imidazolecarboxylate <=> 1-(5'-Phosphoribosyl)-5-amino-4-(N-succinocarboxamide)-imidazole. ATP + 1-(5-Phospho-D-ribosyl)-5-amino-4-imidazolecarboxylate + L-Aspartate <=> ADP + Orthophosphate + 1-(5'-Phosphoribosyl)-5-amino-4-(N-succinocarboxamide)-imidazole (R04591, EC 6.3.2.6). Catalysed by phosphoribosylaminoimidazole-succinocarboxamide synthase: G6534_06505.
9. 1-(5'-Phosphoribosyl)-5-amino-4-(N-succinocarboxamide)-imidazole <=> 1-(5'-Phosphoribosyl)-5-amino-4-imidazolecarboxamide. 1-(5'-Phosphoribosyl)-5-amino-4-(N-succinocarboxamide)-imidazole <=> Fumarate + 1-(5'-Phosphoribosyl)-5-amino-4-imidazolecarboxamide (R04559, EC 4.3.2.2). Catalysed by adenylosuccinate lyase: purB (G6534_01465), G6534_11920.
10. 1-(5'-Phosphoribosyl)-5-amino-4-imidazolecarboxamide => 1-(5'-Phosphoribosyl)-5-formamido-4-imidazolecarboxamide. 10-Formyltetrahydrofolate + 1-(5'-Phosphoribosyl)-5-amino-4-imidazolecarboxamide <=> Tetrahydrofolate + 1-(5'-Phosphoribosyl)-5-formamido-4-imidazolecarboxamide (R04560, EC 2.1.2.3). Catalysed by phosphoribosylaminoimidazolecarboxamide formyltransferase / IMP cyclohydrolase: purH (G6534_06470).
11. 1-(5'-Phosphoribosyl)-5-formamido-4-imidazolecarboxamide <=> IMP. IMP + H2O <=> 1-(5'-Phosphoribosyl)-5-formamido-4-imidazolecarboxamide (R01127, EC 3.5.4.10). Catalysed by phosphoribosylaminoimidazolecarboxamide formyltransferase / IMP cyclohydrolase: purH.

[Guanine ribonucleotide biosynthesis, IMP => GDP,GTP (module M00050, partly present)]
1. IMP => Xanthosine 5'-phosphate. IMP + NAD+ + H2O <=> Xanthosine 5'-phosphate + NADH + H+ (R01130, EC 1.1.1.205). Catalysed by IMP dehydrogenase: guaB (G6534_10325).
2. Xanthosine 5'-phosphate => GMP. ATP + Xanthosine 5'-phosphate + Ammonia <=> AMP + Diphosphate + GMP (R01230, EC 6.3.5.2). Catalysed by GMP synthase (glutamine-hydrolysing): guaA (G6534_11390). Alternatively: ATP + Xanthosine 5'-phosphate + L-Glutamine + H2O <=> AMP + Diphosphate + GMP + L-Glutamate (R01231, EC 6.3.5.2). Catalysed by GMP synthase (glutamine-hydrolysing): guaA.
3. GMP <=> GDP. ATP + GMP <=> ADP + GDP (R00332, EC 2.7.4.8). Catalysed by guanylate kinase: gmk (G6534_06715), G6534_10915.
4. GDP <=> GTP. Reaction R00330. No gene is listed for this step.

[Adenine ribonucleotide biosynthesis, IMP => ADP,ATP (module M00049, partly present)]
1. IMP => N6-(1,2-Dicarboxyethyl)-AMP. GTP + IMP + L-Aspartate <=> GDP + Orthophosphate + N6-(1,2-Dicarboxyethyl)-AMP (R01135, EC 6.3.4.4). Catalysed by adenylosuccinate synthase: G6534_10780.
2. N6-(1,2-Dicarboxyethyl)-AMP => AMP. N6-(1,2-Dicarboxyethyl)-AMP <=> Fumarate + AMP (R01083, EC 4.3.2.2). Catalysed by adenylosuccinate lyase: purB, G6534_11920.
3. AMP <=> ADP. ATP + AMP <=> 2 ADP (R00127, EC 2.7.4.3). Catalysed by adenylate kinase: G6534_08310.
4. ADP <=> ATP. Reaction R00331. No gene is listed for this step.

[Further reactions]
  Guanine => Xanthine. Guanine + H2O <=> Xanthine + Ammonia (R01676, EC 3.5.4.3). Catalysed by guanine deaminase: guaD (G6534_04295).
  D-Ribose 5-phosphate => 5-Phospho-alpha-D-ribose 1-diphosphate. ATP + D-Ribose 5-phosphate <=> AMP + 5-Phospho-alpha-D-ribose 1-diphosphate (R01049, EC 2.7.6.1). Catalysed by ribose-phosphate pyrophosphokinase: G6534_08640, G6534_09265.
  1-(5'-Phosphoribosyl)-5-amino-4-imidazolecarboxamide <=> 5-Amino-4-imidazolecarboxyamide. 1-(5'-Phosphoribosyl)-5-amino-4-imidazolecarboxamide + Diphosphate <=> 5-Amino-4-imidazolecarboxyamide + 5-Phospho-alpha-D-ribose 1-diphosphate (R04378, EC 2.4.2.7). Catalysed by adenine phosphoribosyltransferase: G6534_06310.
  Adenine => Hypoxanthine. Adenine + H2O <=> Hypoxanthine + Ammonia (R01244, EC 3.5.4.2). Catalysed by adenine deaminase: G6534_10665.
  Hypoxanthine => IMP. IMP + Diphosphate <=> Hypoxanthine + 5-Phospho-alpha-D-ribose 1-diphosphate (R01132, EC 2.4.2.8). Catalysed by hypoxanthine phosphoribosyltransferase: hpt (G6534_08510).
  dAMP <=> dADP. ATP + dAMP <=> ADP + dADP (R01547, EC 2.7.4.3). Catalysed by adenylate kinase: G6534_08310.
  AMP <=> Adenine. AMP + Diphosphate <=> Adenine + 5-Phospho-alpha-D-ribose 1-diphosphate (R00190, EC 2.4.2.7). Catalysed by adenine phosphoribosyltransferase: G6534_06310.
  Xanthine => Xanthosine 5'-phosphate. Xanthosine 5'-phosphate + Diphosphate <=> Xanthine + 5-Phospho-alpha-D-ribose 1-diphosphate (R02142, EC 2.4.2.22, 2.4.2.8). Catalysed by hypoxanthine phosphoribosyltransferase: hpt; xanthine phosphoribosyltransferase: G6534_01455.
  Carbamoyl phosphate => HCO3- + Ammonia. ATP + Ammonia + HCO3- <=> ADP + Carbamoyl phosphate + H2O (R00150, EC 2.7.2.2). Catalysed by carbamate kinase: arcC (G6534_07150).
  P1,P4-Bis(5'-adenosyl)tetraphosphate => ADP. P1,P4-Bis(5'-adenosyl)tetraphosphate + H2O <=> 2 ADP (R00125, EC 3.6.1.41). Catalysed by bis(5'-nucleosyl)-tetraphosphatase (symmetrical): G6534_06945.
  ADP => dADP. dADP + Thioredoxin disulfide + H2O <=> Thioredoxin + ADP (R02017, EC 1.17.4.1). Catalysed by ribonucleoside-diphosphate reductase alpha chain: nrdE (G6534_10885); ribonucleoside-diphosphate reductase beta chain: nrdF (G6534_10880).
  ATP => dATP. dATP + Thioredoxin disulfide + H2O <=> ATP + Thioredoxin (R02014, EC 1.17.4.2). Catalysed by ribonucleoside-triphosphate reductase (thioredoxin): nrdJ (G6534_02080).
  ATP => dATP. ATP + Formate <=> dATP + CO2 + H2O (R11634, EC 1.1.98.6). Catalysed by ribonucleoside-triphosphate reductase (formate): nrdD (G6534_07330).
  GMP => IMP. IMP + Ammonia + NADP+ <=> GMP + NADPH + H+ (R01134, EC 1.7.1.7). Catalysed by GMP reductase: G6534_07200.
  Guanine => GMP. GMP + Diphosphate <=> Guanine + 5-Phospho-alpha-D-ribose 1-diphosphate (R01229, EC 2.4.2.22, 2.4.2.8). Catalysed by hypoxanthine phosphoribosyltransferase: hpt; xanthine phosphoribosyltransferase: G6534_01455.
  GDP => dGDP. dGDP + Thioredoxin disulfide + H2O <=> GDP + Thioredoxin (R02019, EC 1.17.4.1). Catalysed by ribonucleoside-diphosphate reductase alpha chain: nrdE; ribonucleoside-diphosphate reductase beta chain: nrdF.
  dGTP => dGMP. dGTP + H2O <=> dGMP + Diphosphate (R01855, EC 3.6.1.-). Catalysed by XTP/dITP diphosphohydrolase: G6534_07500.
  dGMP <=> dGDP. ATP + dGMP <=> ADP + dGDP (R02090, EC 2.7.4.8). Catalysed by guanylate kinase: gmk, G6534_10915.
  N6-Succino-2-amino-2'-deoxyadenylate => dZMP. N6-Succino-2-amino-2'-deoxyadenylate <=> dZMP + Fumarate (R12851, EC 4.3.2.2). Catalysed by adenylosuccinate lyase: purB, G6534_11920.
  dZMP => dZDP. dZMP + ATP <=> dZDP + ADP (R12852, EC 2.7.4.8). Catalysed by guanylate kinase: gmk, G6534_10915.
  GTP => Guanosine 3'-diphosphate 5'-triphosphate. ATP + GTP <=> AMP + Guanosine 3'-diphosphate 5'-triphosphate (R00429, EC 2.7.6.5). Catalysed by GTP diphosphokinase / guanosine-3',5'-bis(diphosphate) 3'-diphosphatase: G6534_05460; GTP pyrophosphokinase: G6534_02160, G6534_08985.
  Guanosine 3'-diphosphate 5'-triphosphate <=> Guanosine 3',5'-bis(diphosphate). Guanosine 3'-diphosphate 5'-triphosphate + H2O <=> Guanosine 3',5'-bis(diphosphate) + Orthophosphate (R03409, EC 3.6.1.11, 3.6.1.40). Catalysed by exopolyphosphatase / guanosine-5'-triphosphate,3'-diphosphate pyrophosphatase: G6534_08695.
  Guanosine 3',5'-bis(diphosphate) <=> GDP. Guanosine 3',5'-bis(diphosphate) + H2O <=> GDP + Diphosphate (R00336, EC 3.1.7.2). Catalysed by GTP diphosphokinase / guanosine-3',5'-bis(diphosphate) 3'-diphosphatase: G6534_05460.
  GTP => dGTP. dGTP + Thioredoxin disulfide + H2O <=> GTP + Thioredoxin (R02020, EC 1.17.4.2). Catalysed by ribonucleoside-triphosphate reductase (thioredoxin): nrdJ.
  GTP => dGTP. GTP + Formate <=> dGTP + CO2 + H2O (R11633, EC 1.1.98.6). Catalysed by ribonucleoside-triphosphate reductase (formate): nrdD.
  ITP => IMP. ITP + H2O <=> IMP + Diphosphate (R00720, EC 3.6.1.66). Catalysed by XTP/dITP diphosphohydrolase: G6534_07500.
  ADP-ribose => D-Ribose 5-phosphate. ADP-ribose + H2O <=> AMP + D-Ribose 5-phosphate (R01054, EC 3.6.1.13, 3.6.1.-). Catalysed by ADP-ribose diphosphatase: G6534_03975.
  alpha-D-Ribose 1-phosphate <=> D-Ribose 5-phosphate (R01057, EC 5.4.2.2). Catalysed by phosphoglucomutase: G6534_02365.
  XTP => Xanthosine 5'-phosphate. XTP + H2O <=> Xanthosine 5'-phosphate + Diphosphate (R02720, EC 3.6.1.66). Catalysed by XTP/dITP diphosphohydrolase: G6534_07500.
  dITP => 2'-Deoxyinosine 5'-phosphate. dITP + H2O <=> 2'-Deoxyinosine 5'-phosphate + Diphosphate (R03531, EC 3.6.1.66). Catalysed by XTP/dITP diphosphohydrolase: G6534_07500.
  2',3'-Cyclic AMP => 3'-AMP. 2',3'-Cyclic AMP + H2O <=> 3'-AMP (R03537, EC 3.1.4.16). Catalysed by 2',3'-cyclic-nucleotide 2'-phosphodiesterase: G6534_07605.
  2',3'-Cyclic GMP => Guanosine 3'-phosphate. 2',3'-Cyclic GMP + H2O <=> Guanosine 3'-phosphate (R05135, EC 3.1.4.16). Catalysed by 2',3'-cyclic-nucleotide 2'-phosphodiesterase: G6534_07605.

[Modules complete in this genome]
  De novo purine biosynthesis, PRPP + glutamine => IMP (M00048)
  PRPP biosynthesis, ribose-5P => PRPP (M00005)
